Organism: Coturnix japonica. Proteins placed by automatic annotation (unreviewed entries).

Member: tRNA 4-demethylwyosine synthase (AdoMet-dependent) (EC 4.1.3.44). Genes: LOC107322608 (A0A8C2SW61)
  N(1)-methylguanosine(37) in tRNA(Phe) + pyruvate + S-adenosyl-L-methionine = 4-demethylwyosine(37) in tRNA(Phe) + 5'-deoxyadenosine + L-methionine + CO2 + H2O [RHEA:36347]
Member: tRNA(Phe) 7-[(3-amino-3-carboxypropyl)-4-demethylwyosine(37)-N(4)]-methyltransferase (EC 2.1.1.282). Genes: TYW3 (A0A8C2TU98)
  4-demethyl-7-[(3S)-3-amino-3-carboxypropyl]wyosine(37) in tRNA(Phe) + S-adenosyl-L-methionine = 7-[(3S)-3-amino-3-carboxypropyl]wyosine(37) in tRNA(Phe) + S-adenosyl-L-homocysteine + H(+) [RHEA:36635]
Member: tRNA(Phe) [7-(3-amino-3-carboxypropyl)wyosine(37)-O]-methyltransferase (EC 2.1.1.290); tRNA(Phe) {7-[3-amino-3-(methoxycarbonyl)propyl]wyosine(37)-N}-methoxycarbonyltransferase (EC 2.3.1.231). Genes: LCMT2 (A0A8C2T0E7)
  7-[(3S)-3-amino-3-carboxypropyl]wyosine(37) in tRNA(Phe) + S-adenosyl-L-methionine = 7-[(3S)-(3-amino-3-methoxycarbonyl)propyl]wyosine(37) in tRNA(Phe) + S-adenosyl-L-homocysteine [RHEA:36903]
  7-[(3S)-(3-amino-3-methoxycarbonyl)propyl]wyosine(37) in tRNA(Phe) + S-adenosyl-L-methionine + CO2 = wybutosine(37) in tRNA(Phe) + S-adenosyl-L-homocysteine + 2 H(+) [RHEA:37119]

Pathway: wybutosine-tRNA(Phe) biosynthesis (trna modification) in Coturnix japonica.
